One subsystem of AGORA2 Flavobacterium cheniae DSM 22462, a genome-scale metabolic model of Flavobacterium cheniae DSM 22462, version 2.01: 3 reactions and 5 genes.

1. thiazole phosphate synthesis
   ATP + L-cysteine + 1-deoxy-D-xylulose 5-phosphate + L-tyrosine -> 4-Hydroxy-benzyl alcohol + 4-Methyl-5-(2-phosphoethyl)-thiazole + L-alanine + AMP + CO2 + H2O + H+ + Diphosphate  (cytosol)
   Genes: unknown genes and Flavobacterium_cheniae_DSM_22462__.RAST.CDS.596 and (Flavobacterium_cheniae_DSM_22462__.RAST.CDS.171 or Flavobacterium_cheniae_DSM_22462__.RAST.CDS.84) and unknown gene
   MetaNetX MNXR69971

2. Thiamin Pyrophosphokinase (Ec 2.7.6.2)
   ATP + Thiamin -> AMP + H+ + Thiamine diphosphate  (cytosol)
   Genes: Flavobacterium_cheniae_DSM_22462__.RAST.CDS.38
   KEGG R00619; MetaNetX MNXR104886

3. thiamine-phosphate kinase, EC 2.7.4.16
   ATP + Thiamin monophosphate -> ADP + Thiamine diphosphate  (cytosol)
   Genes: Flavobacterium_cheniae_DSM_22462__.RAST.CDS.1695

Subsystem: Thiamine metabolism